Folate biosynthesis - Providencia heimbachae
KEGG pathway phei00790
Organism: Providencia heimbachae (Prokaryotes > Bacteria > Enterobacteria > Providencia)
Genes are placed on KEGG's reference pathway by orthology. The organism may not use every step.
Class: Metabolism > Metabolism of cofactors and vitamins

[Tetrahydrofolate biosynthesis, GTP => THF (module M00126, complete in this genome)]
Step 1: GTP => Formamidopyrimidine nucleoside triphosphate. GTP + H2O <=> Formamidopyrimidine nucleoside triphosphate (R00428, EC 3.5.4.16). Catalysed by GTP cyclohydrolase IA: folE (NCTC12003_02859).
Step 2: Formamidopyrimidine nucleoside triphosphate => 2,5-Diaminopyrimidine nucleoside triphosphate. Formamidopyrimidine nucleoside triphosphate + H2O <=> 2,5-Diaminopyrimidine nucleoside triphosphate + Formate (R05046, EC 3.5.4.16). Catalysed by GTP cyclohydrolase IA: folE.
Step 3: 2,5-Diaminopyrimidine nucleoside triphosphate <=> 2,5-Diamino-6-(5'-triphosphoryl-3',4'-trihydroxy-2'-oxopentyl)-amino-4-oxopyrimidine (R05048, EC 3.5.4.16). Catalysed by GTP cyclohydrolase IA: folE.
Step 4: 2,5-Diamino-6-(5'-triphosphoryl-3',4'-trihydroxy-2'-oxopentyl)-amino-4-oxopyrimidine => 7,8-Dihydroneopterin 3'-triphosphate. 7,8-Dihydroneopterin 3'-triphosphate + H2O <=> 2,5-Diamino-6-(5'-triphosphoryl-3',4'-trihydroxy-2'-oxopentyl)-amino-4-oxopyrimidine (R04639, EC 3.5.4.16). Catalysed by GTP cyclohydrolase IA: folE.
Step 5: 7,8-Dihydroneopterin 3'-triphosphate => Dihydroneopterin phosphate. 7,8-Dihydroneopterin 3'-triphosphate + H2O <=> Dihydroneopterin phosphate + Diphosphate (R04638, EC 3.6.1.67). Catalysed by dihydroneopterin triphosphate diphosphatase: nudB (NCTC12003_02180).
Step 6: Dihydroneopterin phosphate => 7,8-Dihydroneopterin. Reaction R04621. No gene is listed for this step.
- Alternative to steps 5-6: 7,8-Dihydroneopterin 3'-triphosphate => 7,8-Dihydroneopterin. 7,8-Dihydroneopterin 3'-triphosphate + 3 H2O <=> 7,8-Dihydroneopterin + 3 Orthophosphate (R04620, EC 3.1.3.1). Catalysed by alkaline phosphatase: phoA (NCTC12003_00617).
Step 7: 7,8-Dihydroneopterin => 6-(Hydroxymethyl)-7,8-dihydropterin. 7,8-Dihydroneopterin <=> Glycolaldehyde + 6-(Hydroxymethyl)-7,8-dihydropterin (R03504, EC 4.1.2.25). Catalysed by 7,8-dihydroneopterin aldolase/epimerase/oxygenase: folB (NCTC12003_03132).
Step 8: 6-(Hydroxymethyl)-7,8-dihydropterin => 6-Hydroxymethyl-7,8-dihydropterin diphosphate. ATP + 6-(Hydroxymethyl)-7,8-dihydropterin <=> AMP + 6-Hydroxymethyl-7,8-dihydropterin diphosphate (R03503, EC 2.7.6.3). Catalysed by 2-amino-4-hydroxy-6-hydroxymethyldihydropteridine diphosphokinase: folK (NCTC12003_01038).
Step 9: From the product of step 7: 6-(Hydroxymethyl)-7,8-dihydropterin => Dihydropteroate. 6-(Hydroxymethyl)-7,8-dihydropterin + 4-Aminobenzoate <=> Dihydropteroate + H2O (R03066, EC 2.5.1.15). Catalysed by dihydropteroate synthase: folP (NCTC12003_03628).
Step 10: From the product of step 8: 6-Hydroxymethyl-7,8-dihydropterin diphosphate => Dihydropteroate. 6-Hydroxymethyl-7,8-dihydropterin diphosphate + 4-Aminobenzoate <=> Diphosphate + Dihydropteroate (R03067, EC 2.5.1.15). Catalysed by dihydropteroate synthase: folP.
Step 11: Dihydropteroate => Dihydrofolate. ATP + Dihydropteroate + L-Glutamate <=> ADP + Orthophosphate + Dihydrofolate (R02237, EC 6.3.2.12, 6.3.2.17). Catalysed by dihydrofolate synthase / folylpolyglutamate synthase: folC (NCTC12003_01535).
Step 12: Dihydrofolate <=> Tetrahydrofolate. Tetrahydrofolate + NAD+ <=> Dihydrofolate + NADH + H+ (R00936, EC 1.5.1.3). Catalysed by dihydrofolate reductase: folA (NCTC12003_03111). Alternatively: Tetrahydrofolate + NADP+ <=> Dihydrofolate + NADPH + H+ (R00939, EC 1.5.1.3). Catalysed by dihydrofolate reductase: folA.

[PreQ1 biosynthesis, GTP => 7-Aminomethyl-7-deazaguanine (module M00988, complete in this genome)]
Step 1: GTP => Formamidopyrimidine nucleoside triphosphate. Reaction R00428 (folE), as in step 1 of module M00126.
Step 2: Formamidopyrimidine nucleoside triphosphate => 2,5-Diaminopyrimidine nucleoside triphosphate. Reaction R05046 (folE), as in step 2 of module M00126.
Step 3: 2,5-Diaminopyrimidine nucleoside triphosphate => 2,5-Diamino-6-(5'-triphosphoryl-3',4'-trihydroxy-2'-oxopentyl)-amino-4-oxopyrimidine. Reaction R05048 (folE), as in step 3 of module M00126.
Step 4: 2,5-Diamino-6-(5'-triphosphoryl-3',4'-trihydroxy-2'-oxopentyl)-amino-4-oxopyrimidine => 7,8-Dihydroneopterin 3'-triphosphate. Reaction R04639 (folE), as in step 4 of module M00126.
Step 5: 7,8-Dihydroneopterin 3'-triphosphate => 6-Carboxy-5,6,7,8-tetrahydropterin. 7,8-Dihydroneopterin 3'-triphosphate + H2O <=> 6-Carboxy-5,6,7,8-tetrahydropterin + Acetaldehyde + Triphosphate (R09959, EC 4.1.2.50). Catalysed by 6-pyruvoyltetrahydropterin/6-carboxytetrahydropterin synthase: queD (NCTC12003_00941).
Step 6: 6-Carboxy-5,6,7,8-tetrahydropterin => 7-Carboxy-7-carbaguanine. 6-Carboxy-5,6,7,8-tetrahydropterin <=> 7-Carboxy-7-carbaguanine + Ammonia (R10002, EC 4.3.99.3). Catalysed by 7-carboxy-7-deazaguanine synthase: queE (NCTC12003_00940).
Step 7: 7-Carboxy-7-carbaguanine => 7-Cyano-7-carbaguanine. 2 ATP + Ammonia + 7-Carboxy-7-carbaguanine <=> 2 AMP + 2 Diphosphate + 7-Cyano-7-carbaguanine (R09978, EC 6.3.4.20). Catalysed by 7-cyano-7-deazaguanine synthase: queC (NCTC12003_00770).
Step 8: 7-Cyano-7-carbaguanine => 7-Aminomethyl-7-carbaguanine. 7-Aminomethyl-7-carbaguanine + 2 NADP+ <=> 7-Cyano-7-carbaguanine + 2 NADPH + 2 H+ (R07605, EC 1.7.1.13). Catalysed by 7-cyano-7-deazaguanine reductase: queF (NCTC12003_03068).

[Molybdenum cofactor biosynthesis, GTP => molybdenum cofactor (module M00880, partly present)]
Step 1: GTP => (8S)-3',8-Cyclo-7,8-dihydroguanosine 5'-triphosphate. Reaction R09394. No gene is listed for this step.
Step 2: (8S)-3',8-Cyclo-7,8-dihydroguanosine 5'-triphosphate => Precursor Z. (8S)-3',8-Cyclo-7,8-dihydroguanosine 5'-triphosphate + H2O <=> Precursor Z + Diphosphate (R11372, EC 4.6.1.17). Catalysed by cyclic pyranopterin monophosphate synthase: moaC (NCTC12003_02887).
Step 3: Precursor Z => Molybdopterin. Precursor Z + 2 Thiocarboxy-[sulfur-carrier protein] <=> Molybdopterin + 2 Sulfur-carrier protein (R09395, EC 2.8.1.12). Catalysed by molybdopterin synthase catalytic subunit: moaE (NCTC12003_02885).
Step 4: Molybdopterin => Adenylated molybdopterin. ATP + Molybdopterin <=> Diphosphate + Adenylated molybdopterin (R09726, EC 2.7.7.75). Catalysed by molybdopterin adenylyltransferase: mog (NCTC12003_00680).
Step 5: Adenylated molybdopterin => Molybdoenzyme molybdenum cofactor. Adenylated molybdopterin + Molybdate <=> Molybdoenzyme molybdenum cofactor + AMP + H2O (R09735, EC 2.10.1.1). Catalysed by molybdopterin molybdotransferase: moeA (NCTC12003_02864).

[Further reactions]
- GTP => 2,5-Diamino-6-(5-phospho-D-ribosylamino)pyrimidin-4(3H)-one. GTP + 4 H2O <=> Formate + 2,5-Diamino-6-(5-phospho-D-ribosylamino)pyrimidin-4(3H)-one + 2 Orthophosphate (R00425, EC 3.5.4.25). Catalysed by GTP cyclohydrolase II: ribA (NCTC12003_01939).
- 7,8-Dihydroneopterin 3'-triphosphate => 6-Pyruvoyltetrahydropterin. 7,8-Dihydroneopterin 3'-triphosphate <=> 6-Pyruvoyltetrahydropterin + Triphosphate (R04286, EC 4.2.3.12). Catalysed by 6-pyruvoyltetrahydropterin/6-carboxytetrahydropterin synthase: queD.
- 7,8-Dihydroneopterin => 7,8-Dihydroxanthopterin. 7,8-Dihydroneopterin + Oxygen <=> 7,8-Dihydroxanthopterin + Formate + Glycolaldehyde (R11037, EC 1.13.11.81). Catalysed by 7,8-dihydroneopterin aldolase/epimerase/oxygenase: folB.
- 7,8-Dihydroneopterin <=> 7,8-Dihydromonapterin (R11073, EC 5.1.99.8). Catalysed by 7,8-dihydroneopterin aldolase/epimerase/oxygenase: folB.
- Dihydrofolate <=> Folate. Dihydrofolate + NAD+ <=> Folate + NADH + H+ (R02235, EC 1.5.1.3). Catalysed by dihydrofolate reductase: folA.
- Folate => Tetrahydrofolate. Tetrahydrofolate + 2 NAD+ <=> Folate + 2 NADH + 2 H+ (R00937, EC 1.5.1.3). Catalysed by dihydrofolate reductase: folA.
- Tetrahydrofolate <=> THF-L-glutamate. ATP + Tetrahydrofolate + L-Glutamate <=> ADP + Orthophosphate + THF-L-glutamate (R00942, EC 6.3.2.17). Catalysed by dihydrofolate synthase / folylpolyglutamate synthase: folC.
- Folate => Tetrahydrofolate. Tetrahydrofolate + 2 NADP+ <=> Folate + 2 NADPH + 2 H+ (R00940, EC 1.5.1.3). Catalysed by dihydrofolate reductase: folA.
- Dihydrofolate <=> Folate. Dihydrofolate + NADP+ <=> Folate + NADPH + H+ (R02236, EC 1.5.1.3). Catalysed by dihydrofolate reductase: folA.
- 7,8-Dihydrobiopterin => Tetrahydrobiopterin. Tetrahydrobiopterin + NADP+ <=> 7,8-Dihydrobiopterin + NADPH + H+ (R11765, EC 1.5.1.3). Catalysed by dihydrofolate reductase: folA.
- Molybdoenzyme molybdenum cofactor => Guanylyl molybdenum cofactor. Molybdoenzyme molybdenum cofactor + GTP <=> Guanylyl molybdenum cofactor + Diphosphate (R11581, EC 2.7.7.77). Catalysed by molybdenum cofactor guanylyltransferase: mobA (NCTC12003_00350).
- Molybdoenzyme molybdenum cofactor => Cytidylyl molybdenum cofactor. Molybdoenzyme molybdenum cofactor + CTP <=> Cytidylyl molybdenum cofactor + Diphosphate (R11582, EC 2.7.7.76). Catalysed by molybdenum cofactor cytidylyltransferase: NCTC12003_00973.
- Chorismate => 4-Amino-4-deoxychorismate. Chorismate + L-Glutamine <=> 4-Amino-4-deoxychorismate + L-Glutamate (R01716, EC 2.6.1.85). Catalysed by para-aminobenzoate synthetase component II: trpG_1 (NCTC12003_00359); para-aminobenzoate synthetase component I: pabB (NCTC12003_01848).
- 4-Amino-4-deoxychorismate => 4-Aminobenzoate. 4-Amino-4-deoxychorismate <=> 4-Aminobenzoate + Pyruvate (R05553, EC 4.1.3.38). Catalysed by 4-amino-4-deoxychorismate lyase: pabC (NCTC12003_01667).
- THF-polyglutamate <=> THF-polyglutamate. ATP + THF-polyglutamate(n) + L-Glutamate <=> ADP + Orthophosphate + THF-polyglutamate(n+1) (R04241, EC 6.3.2.17). Catalysed by dihydrofolate synthase / folylpolyglutamate synthase: folC.

[Compounds on the reference map, across all species]
GTP; Tetrahydrofolate; 5-Phospho-alpha-D-ribose 1-diphosphate; 4-Hydroxybenzoate; Chorismate; Glycolaldehyde; Dihydrobiopterin; Tetrahydrobiopterin; Dihydrofolate; Folate; 4-Aminobenzoate; Sepiapterin; Dihydropteroate; 5,6,7,8-Tetrahydromethanopterin; 6-(Hydroxymethyl)-7,8-dihydropterin; 2,5-Diamino-6-(5-phospho-D-ribosylamino)pyrimidin-4(3H)-one; Pyrimidodiazepine; 7,8-Dihydrobiopterin; THF-polyglutamate; 6-Pyruvoyltetrahydropterin; 6-Lactoyl-5,6,7,8-tetrahydropterin; 6-Hydroxymethyl-7,8-dihydropterin diphosphate; 7,8-Dihydroneopterin; 7,8-Dihydroneopterin 3'-triphosphate; Formamidopyrimidine nucleoside triphosphate; 2,5-Diaminopyrimidine nucleoside triphosphate; Molybdopterin; Dihydroneopterin phosphate; Neopterin; 7,8-Dihydromethanopterin; 2,5-Diamino-6-(5'-triphosphoryl-3',4'-trihydroxy-2'-oxopentyl)-amino-4-oxopyrimidine; Biopterin; THF-L-glutamate; 4-Amino-4-deoxychorismate; 4a-Hydroxytetrahydrobiopterin; 7-Cyano-7-carbaguanine; 7-Aminomethyl-7-carbaguanine; Molybdoenzyme molybdenum cofactor; Precursor Z; Tetrahydrosarcinapterin; Adenylated molybdopterin; Guanylyl molybdenum cofactor; 6-Carboxy-5,6,7,8-tetrahydropterin; 7-Carboxy-7-carbaguanine; L-threo-Tetrahydrobiopterin; 4-(beta-D-Ribofuranosyl)aniline 5'-phosphate; N-[(7,8-Dihydropterin-6-yl)methyl]-4-(beta-D-ribofuranosyl)aniline 5'-phosphate; 7,8-Dihydroneopterin 2'-phosphate; 7,8-Dihydroneopterin 2',3'-cyclic phosphate; 5,6,7,8-Tetrahydromonapterin; 7,8-Dihydromonapterin; 7,8-Dihydroxanthopterin; 7,8-Dihydromonapterin 3'-triphosphate; 4-(beta-D-Ribofuranosyl)phenol 5'-phosphate; (8S)-3',8-Cyclo-7,8-dihydroguanosine 5'-triphosphate; Cytidylyl molybdenum cofactor; Thio-molybdenum cofactor; 6-(1'-Hydroxy-2'-oxopropyl)-tetrahydropterin

[Modules complete in this genome]
- Tetrahydrofolate biosynthesis, GTP => THF (M00126)
- PreQ1 biosynthesis, GTP => 7-Aminomethyl-7-deazaguanine (M00988)

[Related pathways]
- Purine metabolism; Benzoate degradation; Phenylalanine, tyrosine and tryptophan biosynthesis; One carbon pool by folate; Methane metabolism
